A KEGG organism pathway
Organism: Balaenoptera acutorostrata scammoni (minke whale) (Eukaryotes > Animals > Mammals > Artiodactyla)
The steps and any description are KEGG's general ones. This genome's genes are matched to them by orthology.

Genes
103011520: S-phase kinase-associated protein 1-like [K03094]
SKP1 (103018727): S-phase kinase associated protein 1 [K03094]
CSNK2B (102998503): casein kinase 2 beta [K03115]
MAX (102999653): MYC associated factor X [K04453]
EP300 (103000044): E1A binding protein p300 [K04498; EC 2.3.1.48]
CREBBP (103016523): CREB binding protein [K04498; EC 2.3.1.48]
TFDP1 (103001105): transcription factor Dp-1 [K04683]
HDAC1 (102998477): histone deacetylase 1 [K06067; EC 3.5.1.98]
103000794: probable histone deacetylase 1-B-like [K06067; EC 3.5.1.98]
HDAC2 (103015711): histone deacetylase 2 [K06067; EC 3.5.1.98]
102998362: ubiquitin-conjugating enzyme E2 D3-like [K06689; EC 2.3.2.23]
UBE2D3 (102999693): ubiquitin conjugating enzyme E2 D3 [K06689; EC 2.3.2.23]
UBE2D2 (102999871): ubiquitin conjugating enzyme E2 D2 [K06689; EC 2.3.2.23]
UBE2D1 (103012963): ubiquitin conjugating enzyme E2 D1 [K06689; EC 2.3.2.23]
BAP1 (103013242): BRCA1 associated protein 1 [K08588; EC 3.4.19.12]
YY1 (103010862): YY1 transcription factor [K09201]
E2F6 (102998595): E2F transcription factor 6 [K09390]
FOXK1 (103002041): forkhead box K1 [K09404]
FOXK2 (103020915): forkhead box K2 [K09404]
103019745: UDP-N-acetylglucosamine--peptide N-acetylglucosaminyltransferase 110 kDa subunit-like [K09667; EC 2.4.1.255]
OGT (103020800): O-linked N-acetylglucosamine (GlcNAc) transferase [K09667; EC 2.4.1.255]
KDM2B (103004183): lysine (K)-specific demethylase 2B [K10276; EC 1.14.11.27]
103010328: lysine-specific demethylase 2B-like [K10276; EC 1.14.11.27]
KDM2A (103019182): lysine demethylase 2A [K10276; EC 1.14.11.27]
RING1 (103006140): ring finger protein 1 [K10695; EC 2.3.2.27]
RNF2 (103017113): ring finger protein 2 [K10695; EC 2.3.2.27]
RBBP4 (103002574): RB binding protein 4, chromatin remodeling factor [K10752]
EZH2 (103011369): enhancer of zeste 2 polycomb repressive complex 2 subunit [K11430; EC 2.1.1.356]
CBX2 (103015333): chromobox 2 [K11451]
CBX4 (103015607): chromobox 4 [K11452; EC 2.3.2.-]
CBX6 (103013302): chromobox 6 [K11453]
CBX7 (103014420): chromobox 7 [K11454]
CBX8 (103018226): chromobox 8 [K11455]
PHC1 (103018750): polyhomeotic homolog 1 [K11456]
PHC2 (103009801): polyhomeotic homolog 2 [K11457]
PHC3 (103003951): polyhomeotic homolog 3 [K11458]
BMI1 (103015809): BMI1 proto-oncogene, polycomb ring finger [K11459]
PCGF2 (103014554): polycomb group ring finger 2 [K11460]
SCMH1 (102997334): sex comb on midleg homolog 1 (Drosophila) [K11461]
EED (102998740): embryonic ectoderm development [K11462]
SUZ12 (103007024): SUZ12 polycomb repressive complex 2 subunit [K11463]
SCML1 (103011710): sex comb on midleg-like 1 (Drosophila) [K11464]
SCML2 (103012855): sex comb on midleg-like 2 (Drosophila) [K11465]
PHF1 (103001504): PHD finger protein 1 [K11467]
YAF2 (103011976): YY1 associated factor 2 [K11468]
RYBP (103000335): RING1 and YY1 binding protein [K11469]
PCGF6 (103009651): polycomb group ring finger 6 [K11470]
ASXL2 (103000139): additional sex combs like 2, transcriptional regulator [K11471]
ASXL3 (103000864): additional sex combs like 3, transcriptional regulator [K11471]
ASXL1 (103018375): additional sex combs like 1, transcriptional regulator [K11471]
JARID2 (102998216): jumonji, AT rich interactive domain 2 [K11478]
AURKB (103019974): aurora kinase B [K11479; EC 2.7.11.1]
MTF2 (103019892): metal response element binding transcription factor 2 [K11485]
PHF19 (103011437): PHD finger protein 19 [K11486]
PCGF1 (103001846): polycomb group ring finger 1 [K11487]
PCGF3 (103018859): polycomb group ring finger 3 [K11488]
PCGF5 (103003051): polycomb group ring finger 5 [K11489]
CBX3 (103005979): chromobox 3 [K11586]
RBBP7 (103009970): RB binding protein 7, chromatin remodeling factor [K11659]
DCAF7 (102999985): DDB1 and CUL4 associated factor 7 [K11805]
USP7 (103006618): ubiquitin specific peptidase 7 [K11838; EC 3.4.19.12]
USP45 (103004834): ubiquitin specific peptidase 45 [K11844; EC 3.4.19.12]
USP16 (103017798): ubiquitin specific peptidase 16 [K11844; EC 3.4.19.12]
TEX10 (103002915): pre-rRNA-processing protein IPI1 [K14827]
WDR5B (103002089): WD repeat domain 5B [K14963]
WDR5 (103004110): WD repeat domain 5 [K14963]
HCFC1 (102998091): host cell factor C1 [K14966]
103015379: histone-lysine N-methyltransferase EZH1-like [K17451; EC 2.1.1.356]
EZH1 (103020966): histone-lysine N-methyltransferase EZH1-like [K17451; EC 2.1.1.356]
AEBP2 (103000627): AE binding protein 2 [K17452]
AUTS2 (103012147): autism susceptibility candidate 2 [K23214]
BCOR (103004887): BCL6 corepressor [K23215]
MBD5 (103003128): methyl-CpG binding domain protein 5 [K23219]
MGA (103001015): MGA, MAX dimerization protein [K23399]
BCORL1 (103014280): BCL6 corepressor-like 1 [K26199]
FBRS (103018040): fibrosin [K26253]
FBRSL1 (102999549): fibrosin-1-like protein-like [K26254]
EPOP (103019748): elongin BC and polycomb repressive complex 2 associated protein [K26259]
LCOR (103008869): ligand-dependent corepressor-like [K26260]
SFMBT2 (102997256): Scm-like with four mbt domains 2 [K26269]
SFMBT1 (102999981): Scm-like with four mbt domains 1 [K26269]
MBD6 (103020049): methyl-CpG binding domain protein 6 [K26585]

This pathway is Polycomb repressive complex - Balaenoptera acutorostrata scammoni (minke whale).
KEGG pathway bacu03083
Class: Genetic Information Processing > Chromosome
